One subsystem of EMBL GEMs Nocardia speluncae NBRC 108251, a genome-scale metabolic model of Nocardia speluncae NBRC 108251: 3 reactions and 3 genes.
The model file names no subsystems; reactions are grouped by the subsystem or pathway that their identifiers have in BiGG, VMH, KEGG or MetaCyc, so a group may be only a fragment of its pathway.

1. FMN reductase  NADPH dependent
   FMN + H+ + Nicotinamide adenine dinucleotide phosphate - reduced → Nicotinamide adenine dinucleotide phosphate + Flavin mononucleotide reduced  (cytosol)
   Genes: WP_084470904.1

2. NADH dehydrogenase  Menaquinone 7  no proton
   H+ + Nicotinamide adenine dinucleotide - reduced + Menaquinone 7 → Nicotinamide adenine dinucleotide + Menaquinol 7  (cytosol)
   Genes: WP_068036082.1 or WP_068042960.1

3. Nitrate reductase
   2 H+ [cytosol] + Nitrate [cytosol] + Menaquinol 7 [cytosol] → H2O [cytosol] + Nitrite [cytosol] + 2 H+ [extracellular space] + Menaquinone 7 [cytosol]

Subsystem: Membrane bioenergetics